Organism: Mus musculus
Source: Rat Genome Database Pathway Ontology annotations
Evidence codes: ISO sequence orthology

Genes annotated directly: ISO from SMPDB (30):
Atp1b4, Oprm1, Grin2a, Adra1a, Grin1, Slc6a3, Scn10a, Cacnb1, Atp1a4, Htr1a, Drd1, Grin3a, Atp1a2, Atp1a3, Atp1b1, Slc6a4, Chrna4, Kcnip2, Slc6a2, Atp1b2, Scn1b, Cacna1a, Pomc, Kcnd2, Atp1b3,
Fxyd2, Cacna2d2, Pcsk2, Chrnb2, Atp1a1

Pathway: remifentanil pharmacodynamics pathway
The pathway of remifentanil-target interaction and of the biochemical or physiological responses to drug. The drug is a synthetic opioid analgesic used in general anesthesia. Genetic variations can cause differences in the response of the organism to the drug.
Identifier: PW:0002363
Parent terms: is a remifentanil drug pathway
